Organism: Anaerococcus lactolyticus ATCC 51172. Proteins placed by automatic annotation (unreviewed entries).

Sub-pathway: FAD from FMN
Step 1 of 1: FAD synthase (EC 2.7.7.2); riboflavin kinase (EC 2.7.1.26). Genes: ribF (HMPREF0072_1856, C2BHN6)
  FMN + ATP + H(+) = FAD + diphosphate [RHEA:17237]
  riboflavin + ATP = FMN + ADP + H(+) [RHEA:14357]

Pathway: FAD biosynthesis (cofactor biosynthesis) in Anaerococcus lactolyticus ATCC 51172.
